Organism: Tripterygium wilfordii
Source: MapMan bin assignment (PLAZA 5.0)

Genes assigned to this bin (151):
TWI09G1253, TWI12G0433, TWI12G1062, TWI12G1421, TWI14G0001, TWI14G0285, TWI14G0387, TWI14G0420, TWI14G0496, TWI14G0673, TWI14G0845, TWI14G0853, TWI14G0883, TWI14G1020, TWI14G1043, TWI14G1219, TWI14G1421, TWI15G0120, TWI15G0328, TWI15G0592, TWI15G0874, TWI15G1119, TWI15G1190, TWI15G1245, TWI18G0543,
TWI18G1287, TWI18G1368, TWI23G0137, TWI23G0189, TWI23G0421, TWI23G0690, TWI23G0696, TWI23G1145, TWI23G1302, TWI31G0047, TWI31G0270, TWI31G0400, TWI31G0592, TWI31G0728, TWI31G1206, TWI32G0029, TWI32G0077, TWI32G0325, TWI32G0599, TWI32G0618, TWI32G0647, TWI32G0668, TWI32G0775, TWI32G0847, TWI32G0911,
TWI32G0957, TWI32G0961, TWI32G1105, TWI34G0514, TWI34G0949, TWI34G0988, TWI34G1110, TWI34G1230, TWI34G1453, TWI34G1480, TWI36G0988, TWI36G1108, TWI36G1351, TWI38G0265, TWI38G0442, TWI38G0465, TWI38G0572, TWI38G0587, TWI38G0844, TWI38G0954, TWI38G1099, TWI38G1360, TWI38G1443, TWI38G1757, TWI38G1761,
TWI38G1865, TWI38G1919, TWI38G2006, TWI38G2043, TWI38G2266, TWI39G0047, TWI39G0113, TWI39G0155, TWI39G0183, TWI39G0240, TWI39G0600, TWI39G0711, TWI39G0877, TWI53G0309, TWI53G0949, TWI53G1604, TWI56G0359, TWI56G1408, TWI59G0021, TWI59G0106, TWI59G0354, TWI59G0408, TWI59G0582, TWI59G0883, TWI59G0975,
TWI59G1027, TWI59G1134, TWI59G1150, TWI59G1162, TWI59G1168, TWI59G1204, TWI59G1304, TWI59G1376, TWI59G1459, TWI60G0086, TWI60G0159, TWI60G0178, TWI60G0347, TWI60G0411, TWI60G0436, TWI60G0454, TWI60G0551, TWI60G0907, TWI60G0959, TWI60G0963, TWI60G1046, TWI60G1221, TWI60G1386, TWI60G1669, TWI63G0521,
TWI63G1510, TWI63G1695, TWI73G0897, TWI74G0311, TWI74G0443, TWI74G1469, TWI74G1682, TWI75G0479, TWI75G0509, TWI75G0557, TWI75G0791, TWI75G1850, TWI77G0949, TWI77G0974, TWI79G0107, TWI79G0112, TWI79G0756, TWI79G1449, TWI79G1512, TWI81G0030, TWI81G0302, TWI81G0411, TWI81G0876, TWI81G0881, TWI81G0910,
TWI81G1073

MapMan bin: RNA biosynthesis > transcriptional regulation > transcription factor (NAC)
Identifier: 15.5.17
Parent bin: RNA biosynthesis > transcriptional regulation
